# Mismatch repair - Erwinia tracheiphila
KEGG pathway etp03430
Organism: Erwinia tracheiphila (Prokaryotes > Bacteria > Enterobacteria > Erwinia)
Genes are placed on KEGG's reference pathway by orthology. The organism may not use every step.
Only part of this genome's gene assignments is listed here.
Class: Genetic Information Processing > Replication and repair

[Genes]
* sbcB (LU633_09185): exodeoxyribonuclease I [K01141; EC 3.1.11.1]
* ligA (LU633_18060): NAD-dependent DNA ligase LigA [K01972; EC 6.5.1.2]
* ligB (LU633_24440): NAD-dependent DNA ligase LigB [K01972; EC 6.5.1.2]
* dnaE (LU633_05080): DNA polymerase III subunit alpha [K02337; EC 2.7.7.7]
* dnaN (LU633_00010): DNA polymerase III subunit beta [K02338; EC 2.7.7.7]
* LU633_04105: DNA polymerase III subunit chi [K02339; EC 2.7.7.7]
* holA (LU633_08730): DNA polymerase III subunit delta [K02340; EC 2.7.7.7]
* holB (LU633_10025): DNA polymerase III subunit delta' [K02341; EC 2.7.7.7]
* dnaQ (LU633_05250): DNA polymerase III subunit epsilon [K02342; EC 2.7.7.7]
* dnaX (LU633_07035): DNA polymerase III subunit gamma\/tau [K02343; EC 2.7.7.7]
* LU633_20410: DNA polymerase III subunit psi [K02344; EC 2.7.7.7]
* LU633_11520: DNA polymerase III subunit theta [K02345; EC 2.7.7.7]
* LU633_22335: single-stranded DNA-binding protein [K03111]
* mutS (LU633_18235): DNA mismatch repair protein MutS [K03555]
* mutL (LU633_21860): DNA mismatch repair protein MutL [K03572]
* mutH (LU633_18645): DNA mismatch repair protein MutH [K03573]
* xseA (LU633_07375): exodeoxyribonuclease VII large subunit [K03601; EC 3.1.11.6]
* xseB (LU633_22705): exodeoxyribonuclease VII small subunit [K03602; EC 3.1.11.6]
* uvrD (LU633_24855): DNA helicase II [K03657; EC 5.6.2.4]
* dam (LU633_02650): adenine-specific DNA-methyltransferase [K06223; EC 2.1.1.72]
* LU633_05805: DNA adenine methylase [K06223; EC 2.1.1.72]
* LU633_11830: Dam family site-specific DNA-(adenine-N6)-methyltransferase [K06223; EC 2.1.1.72]
* LU633_13500: DNA adenine methylase [K06223; EC 2.1.1.72]
* LU633_19210: Dam family site-specific DNA-(adenine-N6)-methyltransferase [K06223; EC 2.1.1.72]
* LU633_22375: DNA adenine methylase [K06223; EC 2.1.1.72]
* recJ (LU633_18760): single-stranded-DNA-specific exonuclease [K07462; EC 3.1.-.-]
* exoX (LU633_11510): exodeoxyribonuclease X [K10857; EC 3.1.11.-]
